Nucleotide Salvage Pathway in Cribrihabitans marinus DSM 29340
Subsystem of EMBL GEMs Cribrihabitans marinus DSM 29340, a genome-scale metabolic model of Cribrihabitans marinus DSM 29340. It holds 98 reactions and 57 genes.
The model file names no subsystems; reactions are grouped by the subsystem or pathway that their identifiers have in BiGG, VMH, KEGG or MetaCyc, so a group may be only a fragment of its pathway.

1. 2',3'-cyclic-nucleotide phosphodiesterase (UMP) (periplasm) (23PDE2pp), EC 3.1.4.16
   2',3'-Cyclic UMP + H2O => 3'-UMP + H+  (periplasm)
   Genes: WP_092370807.1

2. 3'-nucleotidase (UMP) (periplasm) (3NTD2pp), EC 3.1.3.6
   3'-UMP + H2O => Phosphate + Uridine  (periplasm)
   Genes: WP_092370807.1

3. 2',3'-cyclic-nucleotide phosphodiesterase (CMP) (periplasm) (23PDE4pp), EC 3.1.4.16
   2',3'-Cyclic CMP + H2O => 3'-cmp + H+  (periplasm)
   Genes: WP_092370807.1

4. 3'-nucleotidase (CMP) (periplasm) (3NTD4pp), EC 3.1.3.6
   3'-cmp + H2O => Cytidine + Phosphate  (periplasm)
   Genes: WP_092370807.1

5. 2',3'-cyclic-nucleotide phosphodiesterase (AMP) (periplasm) (23PDE7pp), EC 3.1.4.16
   2',3'-Cyclic AMP + H2O => 3'-AMP + H+  (periplasm)
   Genes: WP_092370807.1

6. 3'-nucleotidase (AMP) (periplasm) (3NTD7pp), EC 3.1.3.6
   3'-AMP + H2O => Adenosine + Phosphate  (periplasm)
   Genes: WP_092370807.1

7. 2',3'-cyclic-nucleotide phosphodiesterase (GMP) (periplasm) (23PDE9pp), EC 3.1.4.16
   2',3'-Cyclic GMP + H2O => 3'-GMP + H+  (periplasm)
   Genes: WP_092370807.1

8. 3'-nucleotidase (GMP) (periplasm) (3NTD9pp), EC 3.1.3.6
   3'-GMP + H2O => Guanosine + Phosphate  (periplasm)
   Genes: WP_092370807.1

9. Adenylate kinase (ADK1), EC 2.7.4.3
   AMP + ATP <=> 2 ADP  (cytosol)
   Genes: WP_092365780.1 or WP_092371017.1

10. Adentylate kinase (GTP) (ADK3), EC 2.7.4.4
   AMP + GTP <=> ADP + GDP  (cytosol)
   Genes: WP_092365780.1 or WP_092371017.1

11. Adenylate cyclase (ADNCYC), EC 4.6.1.1
   ATP => CAMP + Diphosphate  (cytosol)
   Genes: WP_092364795.1 or WP_092366405.1 or WP_092366916.1 or WP_092367461.1 or WP_092368898.1 or WP_092370804.1

12. 3',5'-cyclic-nucleotide phosphodiesterase (PDE1), EC 3.1.4.53
   CAMP + H2O => AMP + H+  (cytosol)
   Genes: WP_092368244.1

13. AMP nucleosidase (AMPN), EC 3.2.2.4
   AMP + H2O => Adenine + Alpha-D-Ribose 5-phosphate  (cytosol)
   Genes: WP_092370107.1

14. Adenine deaminase (ADD), EC 3.5.4.2
   Adenine + H+ + H2O => Hypoxanthine + Ammonium  (cytosol)
   Genes: WP_092370104.1

15. Hypoxanthine dehydrogenase (HXAND), EC 1.17.1.4
   H2O + Hypoxanthine + NAD+ => H+ + NADH + Xanthine  (cytosol)
   Genes: WP_092362215.1 or (WP_092369450.1 and WP_092369746.1)

16. Purine-nucleoside phosphorylase (Xanthosine) (PUNP7), EC 2.4.2.1
   Phosphate + Xanthosine <=> Alpha-D-Ribose 1-phosphate + Xanthine  (cytosol)
   Genes: WP_092368308.1

17. Purine-nucleoside phosphorylase (Adenosine) (PUNP1), EC 2.4.2.1
   Adenosine + Phosphate <=> Adenine + Alpha-D-Ribose 1-phosphate  (cytosol)
   Genes: WP_092368308.1

18. Adenine phosphoribosyltransferase (ADPT), EC 2.4.2.8
   Adenine + 5-Phospho-alpha-D-ribose 1-diphosphate => AMP + Diphosphate  (cytosol)
   Genes: WP_092366840.1

19. Purine-nucleoside phosphorylase (Deoxyadenosine) (PUNP2), EC 2.4.2.1
   Deoxyadenosine + Phosphate <=> 2-Deoxy-D-ribose 1-phosphate + Adenine  (cytosol)
   Genes: WP_092368308.1

20. Deoxyuridine phosphorylase (DURIPP), EC 2.4.2.4
   Deoxyuridine + Phosphate <=> 2-Deoxy-D-ribose 1-phosphate + Uracil  (cytosol)
   Genes: WP_092361417.1 or WP_092366949.1 or WP_092368308.1

21. Purine-nucleoside phosphorylase (Deoxyguanosine) (PUNP4), EC 2.4.2.4
   Deoxyguanosine + Phosphate <=> 2-Deoxy-D-ribose 1-phosphate + Guanine  (cytosol)
   Genes: WP_092368308.1

22. Purine-nucleoside phosphorylase (Deoxyinosine) (PUNP6), EC 2.4.2.4
   Deoxyinosine + Phosphate <=> 2-Deoxy-D-ribose 1-phosphate + Hypoxanthine  (cytosol)
   Genes: WP_092368308.1

23. Thymidine phosphorylase (TMDPP), EC 2.4.2.4
   Phosphate + Thymidine <=> 2-Deoxy-D-ribose 1-phosphate + Thymine  (cytosol)
   Genes: WP_092361417.1 or WP_092366949.1

24. Hypoxanthine phosphoribosyltransferase (Hypoxanthine) (HXPRT), EC 2.4.2.8
   Hypoxanthine + 5-Phospho-alpha-D-ribose 1-diphosphate => IMP + Diphosphate  (cytosol)
   Genes: WP_092363687.1 or WP_092371258.1

25. 5'-nucleotidase (IMP) (NTD11), EC 3.1.3.5
   H2O + IMP => Inosine + Phosphate  (cytosol)
   Genes: WP_092362012.1

26. Inosine hydrolase (INSH), EC 3.2.2.8
   H2O + Inosine => Hypoxanthine + D-Ribose  (cytosol)
   Genes: WP_092361738.1 or WP_092361915.1

27. Purine-nucleoside phosphorylase (Inosine) (PUNP5), EC 2.4.2.15
   Inosine + Phosphate <=> Hypoxanthine + Alpha-D-Ribose 1-phosphate  (cytosol)
   Genes: WP_092368308.1

28. Purine-nucleoside phosphorylase (Guanosine) (PUNP3), EC 2.4.2.15
   Guanosine + Phosphate <=> Guanine + Alpha-D-Ribose 1-phosphate  (cytosol)
   Genes: WP_092368308.1

29. Guanine deaminase (GUAD), EC 3.5.4.3
   Guanine + H+ + H2O => Ammonium + Xanthine  (cytosol)
   Genes: WP_092369442.1

30. Xanthine dehydrogenase (XAND), EC 1.17.1.4
   H2O + NAD+ + Xanthine => H+ + NADH + Urate  (cytosol)
   Genes: WP_092362215.1 or WP_092367499.1 or (WP_092369450.1 and WP_092369746.1)

31. Xanthine phosphoribosyltransferase (XPPT), EC 2.4.2.8
   5-Phospho-alpha-D-ribose 1-diphosphate + Xanthine => Diphosphate + Xanthosine 5'-phosphate  (cytosol)
   Genes: WP_092371258.1

32. 5'-nucleotidase (XMP) (NTD10), EC 3.1.3.5
   H2O + Xanthosine 5'-phosphate => Phosphate + Xanthosine  (cytosol)
   Genes: WP_092362012.1 or WP_092370807.1

33. Xanthosine hydrolase (XTSNH), EC 3.2.2.1
   H2O + Xanthosine => D-Ribose + Xanthine  (cytosol)
   Genes: WP_092361738.1 or WP_092361915.1

34. Guanine phosphoribosyltransferase (GUAPRT), EC 2.4.2.8
   Guanine + 5-Phospho-alpha-D-ribose 1-diphosphate => GMP + Diphosphate  (cytosol)
   Genes: WP_092363687.1 or WP_092371258.1

35. Guanylate kinase (GMP:ATP) (GK1), EC 2.7.4.8
   ATP + GMP <=> ADP + GDP  (cytosol)
   Genes: WP_092362169.1

36. 5'-nucleotidase (GMP) (NTD9), EC 3.1.3.5
   GMP + H2O => Guanosine + Phosphate  (cytosol)
   Genes: WP_092362012.1 or WP_092370807.1

37. Uracil phosphoribosyltransferase (UPPRT), EC 2.4.2.9
   5-Phospho-alpha-D-ribose 1-diphosphate + Uracil => Diphosphate + UMP  (cytosol)
   Genes: WP_092366955.1

38. 5'-nucleotidase (UMP) (NTD2), EC 3.1.3.5
   H2O + UMP => Phosphate + Uridine  (cytosol)
   Genes: WP_092362012.1 or WP_092370807.1

39. UMP kinase (UMPK), EC 2.7.4.4
   ATP + UMP <=> ADP + UDP  (cytosol)
   Genes: WP_092361625.1 or WP_092362389.1

40. ATP amine hydrolysis (spontaneous) (ATPHs), EC 3.5.4.18
   ATP + H+ + H2O => ITP + Ammonium  (cytosol)
   Genes: none (spontaneous)

41. Adentylate kinase (ITP) (ADK4)
   AMP + ITP <=> ADP + IDP  (cytosol)
   Genes: WP_092365780.1 or WP_092371017.1

42. Nucleoside-triphosphatase (ITP) (NTP10), EC 3.6.1.5
   H2O + ITP => H+ + IDP + Phosphate  (cytosol)
   Genes: WP_092366624.1

43. Nucleoside triphosphate pyrophosphorylase (itp) (NTPP9), EC 3.6.1.8
   H2O + ITP => H+ + IMP + Diphosphate  (cytosol)
   Genes: WP_092365319.1

44. Cytosine deaminase (CSND), EC 3.5.4.1
   Cytosine + H+ + H2O => Ammonium + Uracil  (cytosol)
   Genes: WP_092366414.1

45. Cytidylate kinase (CMP) (CYTK1), EC 2.7.4.25
   ATP + CMP <=> ADP + CDP  (cytosol)
   Genes: WP_092361625.1 or WP_092362389.1

46. Nucleoside-diphosphate kinase (ATP:CDP) (NDPK3), EC 2.7.4.6
   ATP + CDP <=> ADP + CTP  (cytosol)
   Genes: WP_092361678.1 or WP_092371017.1

47. Nucleoside-triphosphatase (CTP) (NTP5), EC 3.6.1.5
   CTP + H2O => CDP + H+ + Phosphate  (cytosol)
   Genes: WP_092366624.1

48. Ribonucleoside-diphosphate reductase (CDP) (RNDR3), EC 1.17.4.1
   CDP + Reduced thioredoxin => DCDP + H2O + Oxidized thioredoxin  (cytosol)
   Genes: WP_092364688.1 or WP_092365387.1 or WP_092368782.1 or WP_092371270.1

49. Cytidylate kinase (dCMP) (CYTK2), EC 2.7.4.25
   ATP + DCMP <=> ADP + DCDP  (cytosol)
   Genes: WP_092361625.1 or WP_092362389.1

50. Nucleoside-diphosphate kinase (ATP:dCDP) (NDPK7), EC 2.7.4.6
   ATP + DCDP <=> ADP + DCTP  (cytosol)
   Genes: WP_092361678.1 or WP_092371017.1

51. Nucleoside triphosphate pyrophosphorylase (dctp) (NTPP3), EC 3.6.1.65
   DCTP + H2O => DCMP + H+ + Diphosphate  (cytosol)
   Genes: WP_092361736.1 or WP_092365171.1 or WP_092368160.1 or WP_092371121.1

52. 5'-nucleotidase (dCMP) (NTD3), EC 3.1.3.89
   DCMP + H2O => Deoxycytidine + Phosphate  (cytosol)
   Genes: WP_092362012.1 or WP_092370807.1

53. Deoxycytidine deaminase (DCYTD), EC 3.5.4.5
   Deoxycytidine + H+ + H2O => Deoxyuridine + Ammonium  (cytosol)
   Genes: WP_092366946.1

54. Deoxyuridine kinase (ATP:Deoxyuridine) (DURIK1), EC 2.7.1.21
   ATP + Deoxyuridine => ADP + DUMP + H+  (cytosol)
   Genes: WP_092367422.1

55. 5'-nucleotidase (dUMP) (NTD1), EC 3.1.3.89
   DUMP + H2O => Deoxyuridine + Phosphate  (cytosol)
   Genes: WP_092362012.1 or WP_092370807.1

56. Thymidylate synthase (TMDS), EC 2.1.1.45
   DUMP + 5,10-Methylenetetrahydrofolate => 7,8-Dihydrofolate + DTMP  (cytosol)
   Genes: WP_092367721.1

57. DTMP kinase (DTMPK), EC 2.7.4.9
   ATP + DTMP <=> ADP + DTDP  (cytosol)
   Genes: WP_092362996.1

58. Nucleoside-diphosphate kinase (ATP:dTDP) (NDPK4), EC 2.7.4.6
   ATP + DTDP <=> ADP + DTTP  (cytosol)
   Genes: WP_092361678.1 or WP_092371017.1

59. Nucleoside triphosphate pyrophosphorylase (dttp) (NTPP7), EC 3.6.1.19
   DTTP + H2O => DTMP + H+ + Diphosphate  (cytosol)
   Genes: WP_092361736.1 or WP_092371121.1

60. 5'-nucleotidase (dTMP) (NTD5), EC 3.1.3.89
   DTMP + H2O => Phosphate + Thymidine  (cytosol)
   Genes: WP_092362012.1 or WP_092370807.1

61. Thymidine kinase (ATP:thymidine) (TMDK1), EC 2.7.1.21
   ATP + Thymidine => ADP + DTMP + H+  (cytosol)
   Genes: WP_092367422.1

62. Uridylate kinase (dUMP) (URIDK2r), EC 2.7.4.9
   ATP + DUMP <=> ADP + DUDP  (cytosol)
   Genes: WP_092361625.1

63. Nucleoside-diphosphate kinase (ATP:dUDP) (NDPK6), EC 2.7.4.6
   ATP + DUDP <=> ADP + DUTP  (cytosol)
   Genes: WP_092361678.1 or WP_092371017.1

64. DUTP diphosphatase (DUTPDP), EC 3.6.1.23
   DUTP + H2O => DUMP + H+ + Diphosphate  (cytosol)
   Genes: WP_092368414.1 or WP_092371121.1

65. Nucleoside triphosphate pyrophosphorylase (ctp) (NTPP4), EC 3.6.1.8
   CTP + H2O => CMP + H+ + Diphosphate  (cytosol)
   Genes: WP_092361736.1 or WP_092365171.1 or WP_092368160.1

66. Diguanylate cyclase (DGUNC)
   2 GTP => 2 Diphosphate + Cyclic diguanosine monophosphate  (cytosol)
   Genes: WP_092361292.1 or WP_092362960.1 or WP_092363713.1 or WP_092365276.1 or WP_092366130.1 or WP_092371079.1 or WP_092371655.1

67. GTP amine hydrolysis (spontaneous) (GTPHs)
   GTP + H+ + H2O => Ammonium + XTP  (cytosol)
   Genes: none (spontaneous)

68. Nucleoside triphosphate pyrophosphorylase (xtp) (NTPP11), EC 3.6.1.66
   H2O + XTP => H+ + Diphosphate + Xanthosine 5'-phosphate  (cytosol)
   Genes: WP_092365319.1

69. Linear diguanylate phosphodiesterase (LDGUNPD)
   H2O + 5-Phosphoguanylyl(3->5)guanosine => 2 GMP + H+  (cytosol)

70. Nucleoside-diphosphate kinase (ATP:GDP) (NDPK1), EC 2.7.4.6
   ATP + GDP <=> ADP + GTP  (cytosol)
   Genes: WP_092361678.1 or WP_092371017.1

71. Nucleoside-diphosphate kinase (ATP:UDP) (NDPK2), EC 2.7.4.6
   ATP + UDP <=> ADP + UTP  (cytosol)
   Genes: WP_092361678.1 or WP_092371017.1

72. Nucleoside triphosphate pyrophosphorylase (utp) (NTPP8), EC 3.6.1.8
   H2O + UTP => H+ + Diphosphate + UMP  (cytosol)
   Genes: WP_092361736.1

73. Nicotinate-nucleotide adenylyltransferase (NNATr), EC 2.7.7.18
   ATP + H+ + Nicotinate D-ribonucleotide <=> Deamino-NAD+ + Diphosphate  (cytosol)
   Genes: WP_092368160.1 or WP_092368545.1

74. 5'-nucleotidase (CMP) (NTD4), EC 3.1.3.91
   CMP + H2O => Cytidine + Phosphate  (cytosol)
   Genes: WP_092362012.1 or WP_092370807.1

75. Cytidine deaminase (CYTD), EC 3.5.4.5
   Cytidine + H+ + H2O => Ammonium + Uridine  (cytosol)
   Genes: WP_092366946.1

76. 5'-nucleotidase (AMP) (NTD7), EC 3.1.3.5
   AMP + H2O => Adenosine + Phosphate  (cytosol)
   Genes: WP_092362012.1 or WP_092370807.1

77. Adenosine deaminase (ADA), EC 3.5.4.4
   Adenosine + H+ + H2O => Inosine + Ammonium  (cytosol)
   Genes: WP_092366953.1

78. Adenosine kinase (ADNK1), EC 2.7.1.74
   Adenosine + ATP => ADP + AMP + H+  (cytosol)
   Genes: WP_092365780.1 or WP_092371017.1

79. Nucleoside-triphosphatase (GTP) (NTP3), EC 3.6.5.6
   GTP + H2O => GDP + H+ + Phosphate  (cytosol)
   Genes: WP_092366624.1

80. Nucleoside triphosphate pyrophosphorylase (gtp) (NTPP2), EC 3.6.1.8
   GTP + H2O => GMP + H+ + Diphosphate  (cytosol)
   Genes: WP_092361736.1 or WP_092365171.1 or WP_092371121.1

81. Nucleoside triphosphate pyrophosphorylase (atp) (NTPP6), EC 3.6.1.8
   ATP + H2O => AMP + H+ + Diphosphate  (cytosol)
   Genes: WP_092361736.1

82. Ribonucleoside-diphosphate reductase (ADP) (RNDR1), EC 1.17.4.1
   ADP + Reduced thioredoxin => DADP + H2O + Oxidized thioredoxin  (cytosol)
   Genes: WP_092364688.1 or WP_092365387.1 or WP_092368782.1 or WP_092371270.1

83. Deoxyadenylate kinase (DADK), EC 2.7.4.3
   ATP + DAMP <=> ADP + DADP  (cytosol)
   Genes: WP_092365780.1 or WP_092371017.1

84. Nucleoside-diphosphate kinase (ATP:dADP) (NDPK8), EC 2.7.4.6
   ATP + DADP <=> ADP + DATP  (cytosol)
   Genes: WP_092361678.1 or WP_092371017.1

85. DATP amine hydrolysis (spontaneous) (DATPHs)
   DATP + H+ + H2O => DITP + Ammonium  (cytosol)
   Genes: none (spontaneous)

86. Nucleoside triphosphate pyrophosphorylase (ditp) (NTPP10), EC 3.6.1.66
   DITP + H2O => DIMP + H+ + Diphosphate  (cytosol)
   Genes: WP_092365319.1

87. 5'-nucleotidase (dIMP) (NTD12)
   DIMP + H2O => Deoxyinosine + Phosphate  (cytosol)
   Genes: WP_092362012.1

88. Nucleoside triphosphate pyrophosphorylase (datp) (NTPP5), EC 3.6.1.19
   DATP + H2O => DAMP + H+ + Diphosphate  (cytosol)
   Genes: WP_092361736.1

89. 5'-nucleotidase (dAMP) (NTD6), EC 3.1.3.89
   DAMP + H2O => Deoxyadenosine + Phosphate  (cytosol)
   Genes: WP_092362012.1 or WP_092370807.1

90. Deoxyadenosine deaminase (DADA), EC 3.5.4.4
   Deoxyadenosine + H+ + H2O => Deoxyinosine + Ammonium  (cytosol)
   Genes: WP_092366953.1

91. Ribonucleoside-diphosphate reductase (GDP) (RNDR2), EC 1.17.4.1
   GDP + Reduced thioredoxin => DGDP + H2O + Oxidized thioredoxin  (cytosol)
   Genes: WP_092364688.1 or WP_092365387.1 or WP_092368782.1 or WP_092371270.1

92. Deoxyguanylate kinase (dGMP:ATP) (DGK1), EC 2.7.4.8
   ATP + DGMP <=> ADP + DGDP  (cytosol)
   Genes: WP_092362169.1

93. Nucleoside-diphosphate kinase (ATP:dGDP) (NDPK5), EC 2.7.4.6
   ATP + DGDP <=> ADP + DGTP  (cytosol)
   Genes: WP_092361678.1 or WP_092371017.1

94. Nucleoside triphosphate pyrophosphorylase (dgtp) (NTPP1), EC 3.6.1.19
   DGTP + H2O => DGMP + H+ + Diphosphate  (cytosol)
   Genes: WP_092361736.1 or WP_092365171.1 or WP_092371121.1

95. 5'-nucleotidase (dGMP) (NTD8), EC 3.1.3.89
   DGMP + H2O => Deoxyguanosine + Phosphate  (cytosol)
   Genes: WP_092362012.1 or WP_092370807.1

96. Nucleoside triphosphate tripolyhydrolase (NTPTP1), EC 3.1.5.1
   DGTP + H2O => Deoxyguanosine + Inorganic triphosphate  (cytosol)
   Genes: WP_092361787.1

97. Ribonucleoside-diphosphate reductase (UDP) (RNDR4), EC 1.17.4.1
   Reduced thioredoxin + UDP => DUDP + H2O + Oxidized thioredoxin  (cytosol)
   Genes: WP_092364688.1 or WP_092365387.1 or WP_092368782.1 or WP_092371270.1

98. Ribonucleoside-triphosphate reductase (GTP) (flavodoxin) (RNTR2c)
   GTP + Flavodoxin (reduced) - obsolete => DGTP + H2O + Flavodoxin (oxidized) - obsolete  (cytosol)

Genes: WP_092370807.1, WP_092366953.1, WP_092370104.1, WP_092365780.1, WP_092371017.1, WP_092364795.1, WP_092366405.1, WP_092366916.1, WP_092367461.1, WP_092368898.1, WP_092370804.1, WP_092366840.1, WP_092370107.1, WP_092366414.1, WP_092366946.1, WP_092361625.1, WP_092362389.1, WP_092362169.1, WP_092361292.1, WP_092362960.1, WP_092363713.1, WP_092365276.1, WP_092366130.1, WP_092371079.1, WP_092371655.1, WP_092362996.1, WP_092367422.1, WP_092361417.1, WP_092366949.1, WP_092368308.1, WP_092368414.1, WP_092371121.1, WP_092369442.1, WP_092363687.1, WP_092371258.1, WP_092362215.1, WP_092369450.1, WP_092369746.1, WP_092361738.1, WP_092361915.1, WP_092361678.1, WP_092368160.1, WP_092368545.1, WP_092362012.1, WP_092366624.1, WP_092361736.1, WP_092365171.1, WP_092365319.1, WP_092361787.1, WP_092368244.1, WP_092364688.1, WP_092365387.1, WP_092368782.1, WP_092371270.1, WP_092367721.1, WP_092366955.1, WP_092367499.1